Organism: Beta vulgaris
Source: MapMan bin assignment (PLAZA 5.0)

Heavy chain (2):
EL10Ac7g16200, EL10Ac2g04853

Light chain (4):
EL10Ac8g19522, EL10Ac2g04812, EL10Ac8g20343, EL10Ac9g20710

MapMan bin: Vesicle trafficking > post-Golgi trafficking > clathrin coated vesicle (CCV) machinery > clathrin triskelion structure
Identifier: 22.3.1.1
Parent bin: Vesicle trafficking > post-Golgi trafficking > clathrin coated vesicle (CCV) machinery
Child terms with annotated genes: Vesicle trafficking > post-Golgi trafficking > clathrin coated vesicle (CCV) machinery > clathrin triskelion structure > heavy chain (2); Vesicle trafficking > post-Golgi trafficking > clathrin coated vesicle (CCV) machinery > clathrin triskelion structure > light chain (4)
